Organism: Mus musculus (translated from human by orthology)

Regulation collected from pathway and interaction resources:
1. Transcription factors without a cited paper, each regulates transcription of [this gene product]: E2f1 [PAZAR, RegNetwork, TRED, DoRothEA confidence A]

Target: Mpst
Identifier: Q99J99
Protein name: 3-mercaptopyruvate sulfurtransferase